L-arginine biosynthesis in Hanseniaspora guilliermondii

Class: Amino-acid biosynthesis. Proteins placed by automatic annotation (unreviewed entries).

Sub-pathway: L-arginine from L-ornithine and carbamoyl phosphate
Step 3 of 3: argininosuccinate lyase (EC 4.3.2.1). Genes: HGUI_01216 (A0A1L0AY56)
  2-(N(omega)-L-arginino)succinate = fumarate + L-arginine [RHEA:24020]

Sub-pathway: N(2)-acetyl-L-ornithine from L-glutamate
Step 1 of 4: amino-acid N-acetyltransferase (EC 2.3.1.1). Genes: HGUI_03987 (A0A1L0B5V7)
  L-glutamate + acetyl-CoA = N-acetyl-L-glutamate + CoA + H(+) [RHEA:24292]
Step 1 of 4: amino-acid N-acetyltransferase (EC 2.3.1.1); glutamate N-acetyltransferase (EC 2.3.1.35). Genes: HGUI_03914 (A0A1L0CT05)
  L-glutamate + acetyl-CoA = N-acetyl-L-glutamate + CoA + H(+) [RHEA:24292]
  N(2)-acetyl-L-ornithine + L-glutamate = N-acetyl-L-glutamate + L-ornithine [RHEA:15349]

Not placed at a step:
Other members. Genes: HGUI_02769 (A0A1L0CQ25), HGUI_03718 (A0A1L0CR50), HGUI_02086 (A0A1L0FJW9)
